Pathway: Cadherin signaling - Eublepharis macularius (Leopard gecko)
KEGG pathway emc04519
Organism: Eublepharis macularius (Leopard gecko) (Eukaryotes > Animals > Reptiles > Squamata)
Genes are placed on KEGG's reference pathway by orthology. The organism may not use every step.

Interactions and regulation (reference wiring, genes placed by orthology):
Key: -> activation, -| inhibition, => induced expression, =| repressed expression, --- binding, -+- dissociation, ..> indirect effect, -/- lost interaction, ... state change.
the complex of WASF1 + ABI2 + BRK1 + NCKAP1/NCKAP1L + CYFIP1/CYFIP2 -> ARPC5 group (ARPC5, ARPC5L, ARPC4, ARPC3, ARPC1B, ARPC1A, ACTR3, ACTR3B, ACTR2, ARPC2, 129336537 [ACTR2])
ARPC5 group -> ACTG1 group (ACTG1, ACTB, 129326230 [ACTB_G1], 129332080 [ACTB_G1], 129332753 [ACTB_G1], 129345268 [ACTB_G1], 129345470 [ACTB_G1], 129345681 [ACTB_G1], 129345837 [ACTB_G1])
WNT16 group (WNT16, WNT4, WNT1, WNT2B, WNT3A, WNT3, WNT5A, WNT5B, WNT6, WNT7A, WNT7B, WNT8A, WNT8B, WNT10A, WNT10B, WNT11, WNT9A, WNT9B) -> the complex of LRP5/LRP6 + FZD10 group (FZD10, FZD9, FZD2, FZD5, FZD8, FZD3, FZD7, FZD1, FZD4, FZD6)
the complex of LRP5/LRP6 + FZD10 group -> DVL3/DVL2/DVL1
DVL3/DVL2/DVL1 -| the complex of GSK3B + AXIN1/AXIN2 + APC2/APC
CDH2 group (CDH2, CDH4, CDH5, CDH7, CDH11, CDH12, CDH13, CDH15, CDH17, CDH18, CDH20, CDH19, CDH26, CDH23, CDH22, 129344031 [CDH3], 129333389 [CDH10], 129329750 [CDH26], 129344298 [CDH1]) -+- CTNND1/CTNND2; CTNNB1
CTNND1/CTNND2 -> VAV3/VAV2/VAV1
CTNND1/CTNND2 -| RHOA/129346103 [RHOA]
VAV3/VAV2/VAV1 -> CDC42/129336259 [CDC42]; RAC1/RAC2/RAC3
RHOA/129346103 [RHOA] -> ROCK1/ROCK2
ROCK1/ROCK2 -> CHUK/IKBKB/IKBKG (indirect effect)
CHUK/IKBKB/IKBKG phosphorylates NFKBIA
NFKBIA -+- the complex of NFKB1 + RELA
CTNNB1 -> CTNNB1 (indirect effect)
CTNNB1 -+- CTNNA3/CTNNA2/CTNNA1
CTNNB1 -> the complex of LEF1 group (LEF1, TCF7, TCF7L2, TCF7L1) + EP300/CREBBP
CTNNA3/CTNNA2/CTNNA1 -| CHUK/IKBKB/IKBKG
GSK3B -| CTNNB1 (phosphorylation)
the complex of 129333270 [PCDHA] group (129333270 [PCDHA], 129333272 [PCDHA], 129333273 [PCDHA], 129333274 [PCDHA], 129333275 [PCDHA], 129333295 [PCDHA], 129333297 [PCDHA], 129333299 [PCDHA], 129333462 [PCDHA], 129334058 [PCDHA]) + 129333260 [PCDHB] + 129333226 [PCDHGC] -| PTK2B; PTK2
PTK2B -| RAC1/RAC2/RAC3
PTK2B -| GSK3B (phosphorylation)
RAC1/RAC2/RAC3 -> WASF1
129333226 [PCDHGC] -> AXIN1/AXIN2 (indirect effect)
AXIN1/AXIN2 -> the complex of GSK3B + APC2/APC + CSNK1A1
129333226 [PCDHGC] -| CTNNB1
PPP1R1B -| PPP1CA/PPP1CB/PPP1CC
CDH2 group --- CTNNB1; JUP; CTNND1/CTNND2
CDH2 group -> EGFR/ERBB2; FGFR1; MET; FLT4/KDR; IGF1R; PDGFRA/PDGFRB
CTNND1/CTNND2 -> ARHGAP35
ARHGAP35 -| RHOA/129346103 [RHOA]
JUP --- CTNNA3/CTNNA2/CTNNA1
CTNNA3/CTNNA2/CTNNA1 --- LIMD1/WTIP; ACTG1 group; AFDN group (AFDN, LIMA1, TJP1, VCL, ACTN1, ACTN4)
CTNNA3/CTNNA2/CTNNA1 -> the complex of WWC1 + NF2/129344957 [NF2]
LIMD1/WTIP -> the complex of TEAD1/TEAD3/TEAD2 + YAP1/WWTR1 (indirect effect)
LIMD1/WTIP -| the complex of LATS2/129328995 [LATS1_2]/129329610 [LATS1_2] + MOB1B
the complex of LATS2/129328995 [LATS1_2]/129329610 [LATS1_2] + MOB1B -| the complex of TEAD1/TEAD3/TEAD2 + YAP1/WWTR1 (phosphorylation)
AFDN group --- ACTG1 group
CTNNB1 --- CTNNA3/CTNNA2/CTNNA1
WWC1 -> the complex of LATS2/129328995 [LATS1_2]/129329610 [LATS1_2] + MOB1B
NF2/129344957 [NF2] -> the complex of SAV1 + STK3
the complex of SAV1 + STK3 -> LATS2/129328995 [LATS1_2]/129329610 [LATS1_2] (phosphorylation)
PCDH20 group (PCDH20, PCDH9, PCDH1, PCDH11X, PCDH7) -| PPP1CA/PPP1CB/PPP1CC; CTNNB1
PCDH8 group (PCDH8, PCDH17, PCDH12, PCDH10, PCDH18, PCDH19, 129325668 [PCDH12_17_18], 129333303 [PCDH12_17_18]) -> the complex of GSK3B + APC2/APC + CSNK1A1 (indirect effect)
PCDH8 group -> TAOK2/TAOK3/TAOK1
PCDH8 group --- CDH2/CDH11
TAOK2/TAOK3/TAOK1 -> MAP2K3 (phosphorylation)
MAP2K3 -> MAPK14 group (MAPK14, MAPK13, 129335412 [P38], 129335413 [P38]) (phosphorylation)
MAPK14 group -> the complex of CDH2 + PCDH8 group + TAOK2/TAOK3/TAOK1
EGFR/ERBB2 -> RRAS2 group (RRAS2, RRAS, MRAS, HRAS, KRAS, NRAS, 129338629 [KRAS]) (indirect effect)
RRAS2 group -> RAF1
RAF1 -> MAP2K1/MAP2K2 (phosphorylation)
MAP2K1/MAP2K2 -> MAPK3/MAPK1 (phosphorylation)
PCDH8 group --- CDH2; the complex of WASF1 + ABI2 + BRK1 + NCKAP1/NCKAP1L + CYFIP1/CYFIP2
the complex of WASF1 + ABI2 + BRK1 + NCKAP1/NCKAP1L + CYFIP1/CYFIP2 -> ARPC5 group
ACTG1 group -> CDH2; GABRA5 group (GABRA5, GABRA1, GABRA6, GABRA4, GABRA2, GABRA3, GABRB3, GABRB2, GABRB1, GABRD, GABRG3, GABRG2, GABRG1, GABRP, 129329019 [GABRR], 129340952 [GABRE], 129332203 [GABRP], 129341276 [GABRQ]) (indirect effect)
PCDH8 group --- GABRA5 group
ERBIN -| SHOC2
SHOC2 -> RRAS2 group
PKP1 -| the complex of YWHAQ group (YWHAQ, YWHAB, YWHAZ, YWHAE, YWHAH, YWHAG) + YAP1/WWTR1
PKP2 -> YAP1/WWTR1 (indirect effect)
PCDH15 --- CDH23
CDH23 --- USH1C/USH1G
USH1C/USH1G --- MYO1B group (MYO1B, MYO1F, MYO1G, MYO1D, MYO1H, MYO1C, MYO1E, MYO7A, 129342718 [MYO1], 129346175 [MYO1])
CDH23 --- PCDH15
PCDH15 --- the complex of LHFPL6 group (LHFPL6, LHFPL4, LHFPL5, LHFPL2, LHFPL3, 129324925 [LHFPL]) + TMIE + TMC6 group (TMC6, TMC8, TMC1, TMC2, TMC5, TMC7, TMC4, TMC3) + CIB2
WNT16 group -> the complex of LRP5/LRP6 + FZD10 group
the complex of LRP5/LRP6 + FZD10 group -> CTNNB1 (indirect effect)
CTNNB1 -> the complex of LEF1 group + EP300/CREBBP
the complex of DSG2 + 129333673 [DSC2]/129333942 [DSC2] --- the complex of PKP3/PKP1/PKP2 + DSP + JUP
the complex of DSG2 + 129333673 [DSC2]/129333942 [DSC2] -> GJA1; SCN3B group (SCN3B, SCN1B, SCN4B, SCN5A, 129342465 [SCN2B]) (indirect effect)
the complex of PKP3/PKP1/PKP2 + DSP + JUP --- KRT18 group (KRT18, KRT8, DES, VIM, 129324489 [KRT1], 129338255 [KRT1], 129338336 [KRT1], 129338353 [KRT1], 129338354 [KRT1], 129338394 [KRT1], 129338405 [KRT1], 129338438 [KRT1], 129338458 [KRT1], 129338504 [KRT1], 129338574 [KRT1], 129338648 [KRT1], 129338649 [KRT1], 129339095 [KRT1], 129339097 [KRT1], 129339098 [KRT1], 129340690 [KRT1], 129324142 [KRT2], 129345932 [KRT2], 129346010 [KRT2], 129346011 [KRT2], 129346054 [KRT2], 129346132 [KRT2], 129346176 [KRT2], 129346179 [KRT2], 129346180 [KRT2], 129346181 [KRT2], 129346182 [KRT2], 129346183 [KRT2], 129346411 [KRT2], 129346413 [KRT2], 129346414 [KRT2], 129346416 [KRT2], 129346417 [KRT2], 129346418 [KRT2], 129346419 [KRT2], 129346420 [KRT2], 129346421 [KRT2], 129346422 [KRT2])
JUP -| CTNNB1
DCHS1/DCHS2 --- FAT4
FAT4 --- AMOTL1/AMOTL2; the complex of MPDZ + PALS1; ATN1/RERE
CELSR3/CELSR2/CELSR1 --- the complex of CELSR3/CELSR2/CELSR1 + VANGL2/VANGL1
FAT3/FAT2/FAT1 --- ATN1/RERE; ABI2 group (ABI2, NCKAP1, NCKAP1L, CYFIP1, CYFIP2, BRK1, WASF1); EVL/ENAH/VASP
VANGL2/VANGL1 -> PRICKLE2/PRICKLE1/PRICKLE3
WNT5A/WNT5B/WNT11 -> the complex of CELSR3/CELSR2/CELSR1 + FZD10 group
the complex of CELSR3/CELSR2/CELSR1 + FZD10 group -> the complex of DVL3/DVL2/DVL1 + ANKRD6
the complex of DVL3/DVL2/DVL1 + ANKRD6 -> DAAM1/DAAM2
the complex of DVL3/DVL2/DVL1 + ANKRD6 -> RAC1/RAC2/RAC3 (indirect effect)
DAAM1/DAAM2 -+- RHOA/129346103 [RHOA]
RHOA/129346103 [RHOA] -> MAPK9/MAPK8/MAPK10 (indirect effect)
RAC1/RAC2/RAC3 -> MAPK9/MAPK8/MAPK10 (indirect effect)

Genes:
WNT2B (129330120): protein Wnt-2b [K00182]
WNT3A (129337583): protein Wnt-3a [K00312]
WNT3 (129338642): proto-oncogene Wnt-3 [K00312]
WNT4 (129344807): protein Wnt-4 [K00408]
WNT5A (129328177): protein Wnt-5a isoform X1 [K00444]
WNT5B (129335858): protein Wnt-5b [K00444]
WNT6 (129324530): protein Wnt-6 [K00445]
WNT7A (129328066): protein Wnt-7a [K00572]
WNT7B (129344208): protein Wnt-7b [K00572]
WNT8A (129328806): protein Wnt-8a [K00714]
WNT8B (129332734): protein Wnt-8b [K00714]
WNT9A (129337267): LOW QUALITY PROTEIN: protein Wnt-9a [K01064]
WNT9B (129339092): protein Wnt-9b [K01064]
WNT10A (129324165): protein Wnt-10a [K01357]
WNT10B (129328813): protein Wnt-10b [K01357]
WNT11 (129325946): protein Wnt-11 [K01384]
WNT16 (129336006): protein Wnt-16 [K01558]
APC2 (129329889): adenomatous polyposis coli protein 2 [K02085]
APC (129335008): adenomatous polyposis coli protein isoform X1 [K02085]
CTNNB1 (129337938): catenin beta-1 [K02105]
AXIN1 (129338811): axin 1 [K02157]
FZD2 (129340460): frizzled-2 [K02235]
FZD3 (129330041): frizzled-3 isoform X1 [K02329]
DVL3 (129331902): LOW QUALITY PROTEIN: segment polarity protein dishevelled homolog DVL-3 [K02353]
DVL2 (129340364): segment polarity protein dishevelled homolog DVL-2 [K02353]
DVL1 (129344478): segment polarity protein dishevelled homolog DVL-1 isoform X1 [K02353]
FZD4 (129325778): frizzled-4 [K02354]
FZD5 (129323720): frizzled-5 [K02375]
FZD8 (129337994): frizzled-8 [K02375]
FZD6 (129333380): frizzled-6 [K02376]
FZD7 (129324412): frizzled-7 [K02432]
FZD1 (129337842): frizzled-1 [K02432]
NFKB1 (129336994): nuclear factor NF-kappa-B p105 subunit [K02580]
TCF7 (129328416): transcription factor 7 isoform X1 [K02620]
HRAS (129324311): GTPase HRas [K02833]
FZD10 (129341005): frizzled-10 [K02842]
FZD9 (129345109): frizzled-9 [K02842]
LRP5 (129323754): low-density lipoprotein receptor-related protein 5 [K03068]
LRP6 (129343909): low-density lipoprotein receptor-related protein 6 [K03068]
GSK3B (129345278): glycogen synthase kinase-3 beta isoform X1 [K03083; EC 2.7.11.26]
WNT1 (129328332): proto-oncogene Wnt-1 [K03209]
EGFR (129338046): epidermal growth factor receptor isoform X1 [K04361; EC 2.7.10.1]
FGFR1 (129342594): fibroblast growth factor receptor 1 isoform X1 [K04362; EC 2.7.10.1]
PDGFRA (129336443): platelet-derived growth factor receptor alpha [K04363; EC 2.7.10.1]
RAF1 (129328096): RAF proto-oncogene serine/threonine-protein kinase isoform X1 [K04366; EC 2.7.11.1]
MAP2K1 (129345582): dual specificity mitogen-activated protein kinase kinase 1 [K04368; EC 2.7.12.2]
MAP2K2 (129330130): dual specificity mitogen-activated protein kinase kinase 2 [K04369; EC 2.7.12.2]
MAPK3 (129338355): mitogen-activated protein kinase 3 [K04371; EC 2.7.11.24]
MAPK1 (129341079): mitogen-activated protein kinase 1 [K04371; EC 2.7.11.24]
AXIN2 (129329157): axin-2 [K04385]
RAC1 (129338335): ras-related C3 botulinum toxin substrate 1 isoform X1 [K04392]
129336259: cell division control protein 42 homolog [K04393]
CDC42 (129344557): cell division control protein 42 homolog isoform X1 [K04393]
STK3 (129333271): serine/threonine kinase 3 [K04412]
TAOK2 (129338344): serine/threonine-protein kinase TAO2 isoform X1 [K04429; EC 2.7.11.1]
TAOK3 (129341275): serine/threonine-protein kinase TAO3 [K04429; EC 2.7.11.1]
TAOK1 (129345101): serine/threonine-protein kinase TAO1 [K04429; EC 2.7.11.1]
MAP2K3 (129338683): dual specificity mitogen-activated protein kinase kinase 3 isoform X1 [K04432; EC 2.7.12.2]
MAPK9 (129328129): mitogen-activated protein kinase 9 [K04440; EC 2.7.11.24]
MAPK8 (129331890): mitogen-activated protein kinase 8 isoform X1 [K04440; EC 2.7.11.24]
MAPK10 (129336678): mitogen-activated protein kinase 10 isoform X1 [K04440; EC 2.7.11.24]
MAPK14 (129329834): mitogen-activated protein kinase 14 isoform X1 [K04441; EC 2.7.11.24]
MAPK13 (129330113): mitogen-activated protein kinase 13 [K04441; EC 2.7.11.24]
129335412: mitogen-activated protein kinase 11-like isoform X1 [K04441; EC 2.7.11.24]
129335413: mitogen-activated protein kinase 12-like isoform X1 [K04441; EC 2.7.11.24]
CHUK (129332264): inhibitor of nuclear factor kappa-B kinase subunit alpha [K04467; EC 2.7.11.10]
TCF7L1 (129342060): transcription factor 7-like 1 [K04490]
TCF7L2 (129331736): transcription factor 7-like 2 isoform X1 [K04491]
LEF1 (129337067): lymphoid enhancer-binding factor 1 isoform X1 [K04492]
EP300 (129335504): histone acetyltransferase p300 [K04498; EC 2.3.1.48]
CREBBP (129340604): CREB-binding protein isoform X1 [K04498; EC 2.3.1.48]
PSEN1 (129324025): presenilin-1 isoform X1 [K04505; EC 3.4.23.-]
VANGL2 (129338079): vang-like [K04510]
VANGL1 (129345138): vang-like [K04510]
PRICKLE2 (129328148): prickle [K04511]
PRICKLE1 (129336314): prickle [K04511]
PRICKLE3 (129346281): prickle [K04511]
DAAM1 (129323650): disheveled-associated activator of morphogenesis 1 [K04512]
DAAM2 (129328914): disheveled-associated activator of morphogenesis 2 isoform X1 [K04512]
RHOA (129327313): transforming protein RhoA [K04513]
129346103: transforming protein RhoA-like [K04513]
ROCK1 (129333079): rho-associated protein kinase 1 isoform X1 [K04514; EC 2.7.11.39]
PSEN2 (129330706): presenilin-2 isoform X1 [K04522; EC 3.4.23.-]
129336286: presenilin-2-like [K04522; EC 3.4.23.-]
CELSR1 (129335599): cadherin EGF LAG seven-pass G-type receptor 1 [K04600]
CELSR2 (129329884): cadherin EGF LAG seven-pass G-type receptor 2 [K04601]
CELSR3 (129329273): cadherin EGF LAG seven-pass G-type receptor 3 [K04602]
NFKBIA (129324997): NF-kappa-B inhibitor alpha [K04734]
RELA (129336549): transcription factor p65 [K04735]
SCN5A (129337290): voltage-gated sodium channel type V alpha [K04838]
SCN1B (129343335): voltage-gated sodium channel type I beta [K04845]
129342465: voltage-gated sodium channel type II beta [K04846]
SCN3B (129342621): voltage-gated sodium channel type III beta [K04847]
SCN4B (129342464): voltage-gated sodium channel type IV beta [K04848]
ERBB2 (129340441): receptor tyrosine-protein kinase erbB-2 [K05083; EC 2.7.10.1]
IGF1R (129345172): insulin-like growth factor 1 receptor [K05087; EC 2.7.10.1]
PDGFRB (129327498): platelet-derived growth factor receptor beta [K05089; EC 2.7.10.1]
FLT4 (129327536): vascular endothelial growth factor receptor 3 isoform X1 [K05097; EC 2.7.10.1]
KDR (129336893): vascular endothelial growth factor receptor 2 isoform X1 [K05098; EC 2.7.10.1]
MET (129335861): hepatocyte growth factor receptor [K05099; EC 2.7.10.1]
RYK (129332091): tyrosine-protein kinase RYK [K05128; EC 2.7.10.1]
GABRA5 (129325814): gamma-aminobutyric acid receptor subunit alpha [K05175]
GABRA1 (129327522): gamma-aminobutyric acid receptor subunit alpha [K05175]
GABRA6 (129328140): gamma-aminobutyric acid receptor subunit alpha [K05175]
GABRA4 (129336627): gamma-aminobutyric acid receptor subunit alpha [K05175]
GABRA2 (129336661): gamma-aminobutyric acid receptor subunit alpha [K05175]
GABRA3 (129341198): gamma-aminobutyric acid receptor subunit alpha [K05175]
GABRB3 (129325954): gamma-aminobutyric acid receptor subunit beta [K05181]
GABRB2 (129328317): gamma-aminobutyric acid receptor subunit beta [K05181]
GABRB1 (129336813): gamma-aminobutyric acid receptor subunit beta [K05181]
GABRD (129344678): gamma-aminobutyric acid receptor subunit delta [K05184]
129340952: gamma-aminobutyric acid receptor subunit epsilon [K05185]
GABRG3 (129326210): gamma-aminobutyric acid receptor subunit gamma [K05186]
GABRG2 (129327523): gamma-aminobutyric acid receptor subunit gamma [K05186]
GABRG1 (129336534): gamma-aminobutyric acid receptor subunit gamma [K05186]
GABRP (129330632): gamma-aminobutyric acid receptor subunit pi [K05189]
129332203: gamma-aminobutyric acid receptor subunit pi [K05189]
129329019: gamma-aminobutyric acid receptor subunit rho-1 isoform X1 [K05190]
129341276: gamma-aminobutyric acid receptor subunit theta [K05192]
ATN1 (129345324): atrophin-1 (dentatorubral-pallidoluysian atrophy protein) [K05626]
RERE (129344491): arginine-glutamic acid dipeptide repeats protein [K05628]
129344298: B-cadherin-like [K05689]
CTNND1 (129325151): catenin delta-1 isoform X1 [K05690]
CTNNA3 (129332728): catenin alpha-3 [K05691]
CTNNA2 (129336657): catenin alpha-2 [K05691]
CTNNA1 (129344396): catenin alpha-1 [K05691]
129326230: actin, cytoplasmic 1-like [K05692]
ACTG1 (129327189): actin, cytoplasmic 2 [K05692]
129332080: actin, clone 302-like isoform X1 [K05692]
129332753: actin, clone 302-like isoform X1 [K05692]
ACTB (129338420): actin, cytoplasmic 1 [K05692]
129345268: actin, cytoplasmic type 5-like [K05692]
129345470: actin-3-like isoform X1 [K05692]
129345681: actin, cytoplasmic type 5 [K05692]
129345837: actin, clone 302-like [K05692]
ACTN1 (129323722): alpha-actinin-1 isoform X1 [K05699]
ACTN4 (129343161): alpha-actinin-4 isoform X1 [K05699]
VCL (129332377): LOW QUALITY PROTEIN: vinculin [K05700]
TJP1 (129345417): tight junction protein ZO-1 isoform X1 [K05701]
AFDN (129325968): afadin isoform X1 [K05702]
PTK2 (129333879): focal adhesion kinase 1 isoform X1 [K05725; EC 2.7.10.2]
VAV3 (129330110): guanine nucleotide exchange factor VAV [K05730]
VAV2 (129342023): guanine nucleotide exchange factor VAV [K05730]
VAV1 (129346232): guanine nucleotide exchange factor VAV [K05730]
ARHGAP35 (129343128): rho GTPase-activating protein 35 [K05732]
ENAH (129329941): enabled [K05746]
CYFIP1 (129325581): cytoplasmic FMR1 interacting protein [K05749]
CYFIP2 (129328912): cytoplasmic FMR1 interacting protein [K05749]
NCKAP1 (129323823): NCK-associated protein 1 [K05750]
NCKAP1L (129346624): NCK-associated protein 1 [K05750]
ABI2 (129324850): abl interactor 2 [K05751]
BRK1 (129328839): chromosome 3 open reading frame 10 [K05752]
WASF1 (129334295): actin-binding protein WASF1 [K05753]
ARPC5 (129331336): actin-related protein 2/3 complex subunit 5 [K05754]
ARPC5L (129342039): actin-related protein 2/3 complex subunit 5-like protein [K05754]
ARPC4 (129328374): actin-related protein 2/3 complex subunit 4 [K05755]
ARPC3 (129340869): actin-related protein 2/3 complex subunit 3 [K05756]
ARPC1B (129338631): actin-related protein 2/3 complex subunit 1B [K05757]
ARPC1A (129340311): actin-related protein 2/3 complex subunit 1A [K05757]
ARPC2 (129324785): actin-related protein 2/3 complex subunit 2 [K05758]
PTK2B (129335860): protein-tyrosine kinase 2-beta isoform X1 [K05871; EC 2.7.10.2]
PALS1 (129324334): protein PALS1 isoform X1 [K06091]
MPDZ (129334744): multiple PDZ domain protein [K06095]
AMOTL1 (129326035): angiomotin-like protein 1 isoform X1 [K06104]
AMOTL2 (129332043): angiomotin-like protein 2 [K06104]
PSENEN (129343391): presenilin enhancer 2 [K06170]
NCSTN (129337942): nicastrin [K06171]
129334305: gamma-secretase subunit APH-1 [K06172]
APH1A (129342855): gamma-secretase subunit APH-1 [K06172]
PPP1CA (129323844): serine/threonine-protein phosphatase PP1-alpha catalytic subunit [K06269; EC 3.1.3.16]
PPP1CB (129329374): serine/threonine-protein phosphatase PP1-beta catalytic subunit [K06269; EC 3.1.3.16]
PPP1CC (129341454): serine/threonine-protein phosphatase PP1-gamma catalytic subunit [K06269; EC 3.1.3.16]
VASP (129343164): vasodilator-stimulated phosphoprotein isoform X1 [K06274]
CDH5 (129344317): cadherin-5 [K06533]
YWHAE (129344457): 14-3-3 protein epsilon isoform X1 [K06630]
MOB1B (129336597): MOB kinase activator 1 [K06685]
ADAM10 (129345312): disintegrin and metalloproteinase domain-containing protein 10 isoform X1 [K06704; EC 3.4.24.81]
CDH2 (129333337): cadherin-2 [K06736]
129344031: B-cadherin-like [K06796]
CDH4 (129330432): cadherin-4 [K06797]
CDH7 (129333458): cadherin 7, type 2 [K06799]
129333389: cadherin 10, type 2, T2-cadherin [K06802]
CDH11 (129343940): cadherin 11, type 2, OB-cadherin [K06803]
CDH12 (129333199): cadherin 12, type 2, N-cadherin 2 [K06804]
CDH18 (129333595): cadherin 18, type 2 [K06805]
CDH19 (129333236): cadherin 19, type 2 [K06806]
CDH20 (129333215): cadherin 20, type 2 [K06807]
CDH13 (129344233): cadherin-13 [K06808]
CDH15 (129343796): cadherin-15 [K06809]
CDH17 (129334102): cadherin 17, LI cadherin [K06811]
CDH22 (129330053): cadherin 22 [K06812]
CDH23 (129332722): cadherin-23 [K06813]
IKBKB (129342159): inhibitor of nuclear factor kappa-B kinase subunit beta [K07209; EC 2.7.11.10]
IKBKG (129345981): NF-kappa-B essential modulator isoform X1 [K07210]
GJA1 (129336596): gap junction alpha-1 protein [K07372]
DSG2 (129333219): desmoglein 2 [K07597]
129333673: desmocollin-1-like isoform X1 [K07601]
129333942: desmocollin-2-like [K07601]
129324489: keratin, type I cytoskeletal 18-like isoform X1 [K07604]
129338255: keratin, type I cytoskeletal 24-like [K07604]
129338336: keratin, type I cytoskeletal 24-like [K07604]
129338353: keratin, type I cytoskeletal 12-like [K07604]
129338354: keratin, type I cytoskeletal 12-like [K07604]
129338394: keratin, type I cytoskeletal 14-like [K07604]
129338405: keratin, type I cytoskeletal 10-like [K07604]
129338438: keratin, type I cytoskeletal 13-like [K07604]
129338458: keratin, type I cytoskeletal 19-like [K07604]
129338504: keratin, type I cytoskeletal 14-like [K07604]
129338574: keratin, type I cytoskeletal 19-like [K07604]
129338648: keratin, type I cytoskeletal 19-like [K07604]
129338649: keratin, type I cytoskeletal 23-like [K07604]
129339095: keratin, type I cuticular Ha6-like [K07604]
129339097: keratin, type I cytoskeletal 10-like [K07604]
129339098: keratin, type I cytoskeletal 13-like [K07604]
129340690: keratin, type I cytoskeletal 17-like [K07604]
KRT18 (129346064): keratin, type I cytoskeletal 18 [K07604]
129324142: keratin, type II cytoskeletal 8-like isoform X1 [K07605]
129345932: keratin, type II cytoskeletal 5-like isoform X1 [K07605]
129346010: keratin, type II cytoskeletal 6A-like [K07605]
129346011: keratin, type II cytoskeletal 5-like [K07605]
129346054: keratin, type II cytoskeletal cochleal-like [K07605]
129346132: keratin, type II cytoskeletal cochleal-like [K07605]
129346176: keratin, type II cytoskeletal 6A-like [K07605]
129346179: keratin, type II cytoskeletal 5-like [K07605]
129346180: keratin, type II cytoskeletal 5-like [K07605]
129346181: keratin, type II cytoskeletal 6A-like [K07605]
129346182: keratin, type II cytoskeletal 4-like [K07605]
129346183: keratin, type II cytoskeletal 4-like [K07605]
129346411: keratin, type II cytoskeletal 6B-like [K07605]
129346413: keratin, type II cytoskeletal cochleal-like [K07605]
129346414: keratin, type II cytoskeletal 73-like [K07605]
129346416: keratin, type II cytoskeletal 7-like [K07605]
129346417: keratin, type II cytoskeletal cochleal-like [K07605]
129346418: keratin, type II cytoskeletal 1-like [K07605]
129346419: keratin, type II cytoskeletal 6B-like [K07605]
129346420: keratin, type II cuticular Hb5-like [K07605]
129346421: keratin, type II cuticular Hb5-like [K07605]
129346422: keratin, type II microfibrillar, component 7C-like [K07605]
KRT8 (129346567): keratin, type II cytoskeletal 8 [K07605]
VIM (129337491): vimentin [K07606]
DES (129323845): desmin [K07610]
KRAS (129336091): GTPase KRas isoform X1 [K07827]
129338629: GTPase HRas-like [K07827]
NRAS (129330049): GTPase NRas [K07828]
RRAS2 (129325103): ras-related protein R-Ras2 isoform X1 [K07830]
RRAS (129338962): ras-related protein R-Ras [K07830]
MRAS (129324250): ras-related protein M-Ras [K07831]
RAC2 (129336046): ras-related C3 botulinum toxin substrate 2 [K07860]
RAC3 (129327373): ras-related C3 botulinum toxin substrate 3 isoform X1 [K07861]
LATS2 (129325746): serine/threonine-protein kinase LATS2 [K08791; EC 2.7.11.1]
129328995: serine/threonine-protein kinase LATS1-like isoform X1 [K08791; EC 2.7.11.1]
129329610: serine/threonine-protein kinase LATS1 isoform X1 [K08791; EC 2.7.11.1]
CSNK1A1 (129328156): casein kinase I isoform X1 [K08957; EC 2.7.11.1]
TEAD1 (129323852): transcriptional enhancer factor [K09448]
TEAD3 (129330132): transcriptional enhancer factor [K09448]
TEAD2 (129340445): transcriptional enhancer factor [K09448]
JUP (129338380): junction plakoglobin [K10056]
MYO1B (129323846): unconventional myosin-Ib isoform X1 [K10356]
MYO1F (129330227): unconventional myosin-If [K10356]
MYO1G (129337522): unconventional myosin-Ig isoform X1 [K10356]
MYO1D (129338384): unconventional myosin-Id [K10356]
MYO1H (129341196): unconventional myosin-Ih [K10356]
129342718: unconventional myosin-Ie-like [K10356]
MYO1C (129344456): unconventional myosin-Ic isoform X1 [K10356]
MYO1E (129345367): unconventional myosin-Ie [K10356]
129346175: unconventional myosin-Ia-like isoform X1 [K10356]
MYO7A (129325652): unconventional myosin-VIIa isoform X1 [K10359]
DSP (129333379): desmoplakin isoform X1 [K10381]
PKP1 (129330570): plakophilin-1 [K10387]
PKP2 (129335986): plakophilin 2 [K12642]
ERBIN (129334194): erbb2-interacting protein [K12796]
PPP1R1B (129338786): protein phosphatase 1 regulatory subunit 1B [K15494]
YWHAQ (129323776): 14-3-3 protein theta [K16197]
YWHAB (129330129): 14-3-3 protein beta\/alpha [K16197]
YWHAZ (129333185): 14-3-3 protein zeta\/delta [K16197]
YWHAH (129341472): 14-3-3 protein eta [K16198]
YWHAG (129344706): 14-3-3 protein gamma [K16198]
129333270: protocadherin alpha-5-like [K16493]
129333272: protocadherin alpha-10-like [K16493]
129333273: LOW QUALITY PROTEIN: protocadherin alpha-5-like [K16493]
129333274: LOW QUALITY PROTEIN: protocadherin alpha-5-like [K16493]
129333275: LOW QUALITY PROTEIN: protocadherin alpha-5-like [K16493]
129333295: protocadherin alpha-3-like [K16493]
129333297: protocadherin alpha-4-like [K16493]
129333299: protocadherin alpha-5-like [K16493]
129333462: protocadherin alpha-3-like [K16493]
129334058: protocadherin alpha-C2-like isoform X1 [K16493]
129333260: protocadherin beta-16-like [K16494]
129333226: protocadherin gamma subfamily C [K16497]
PCDH20 (129325424): protocadherin delta 1 [K16498]
PCDH9 (129326011): protocadherin delta 1 [K16498]
PCDH1 (129333465): protocadherin delta 1 [K16498]
PCDH11X (129341540): protocadherin delta 1 [K16498]
PCDH7 (129343478): protocadherin delta 1 [K16498]
PCDH8 (129325666): protocadherin 12/17/18, delta 2 [K16499]
129325668: protocadherin 12/17/18, delta 2 [K16499]
PCDH17 (129325681): protocadherin 12/17/18, delta 2 [K16499]
PCDH12 (129333220): protocadherin 12/17/18, delta 2 [K16499]
129333303: protocadherin 12/17/18, delta 2 [K16499]
PCDH10 (129336819): protocadherin 12/17/18, delta 2 [K16499]
PCDH18 (129337144): protocadherin 12/17/18, delta 2 [K16499]
PCDH19 (129341653): protocadherin 12/17/18, delta 2 [K16499, K28837]
PCDH15 (129332497): protocadherin-15 isoform X1 [K16500]
FAT3 (129325905): protocadherin Fat 3 isoform X1 [K16506]
FAT2 (129327606): protocadherin Fat 2 [K16506]
FAT1 (129337145): protocadherin Fat 1 isoform X1 [K16506]
DCHS1 (129326089): protocadherin-16/23 [K16507]
DCHS2 (129336517): protocadherin-16/23 [K16507]
FAT4 (129336619): protocadherin Fat 4 [K16669]
LIMD1 (129337704): LIM domain-containing protein 1 [K16682]
WTIP (129343857): Wilms tumor protein 1-interacting protein [K16682]
NF2 (129341121): merlin isoform X1 [K16684]
129344957: merlin-like [K16684]
WWC1 (129328228): protein KIBRA [K16685]
SAV1 (129324550): scaffold protein salvador [K16686]
YAP1 (129325505): transcriptional coactivator YAP1 [K16687]
WWTR1 (129331915): WW domain-containing transcription regulator protein 1 [K16820]
ACTR2 (129334956): actin-related protein 2 [K17260]
129336537: actin-related protein 2-like [K17260]
ROCK2 (129323385): rho-associated protein kinase 2 [K17388; EC 2.7.11.39]
ACTR3 (129324038): actin-related protein 3 [K18584]
ACTR3B (129337605): actin-related protein 3B isoform X1 [K18584]
SHOC2 (129331873): leucine-rich repeat protein SHOC2 [K19613]
ANKRD6 (129340740): ankyrin repeat domain-containing protein 6 isoform X1 [K21435]
USH1C (129324314): harmonin isoform X1 [K21877]
USH1G (129329347): pre-mRNA splicing regulator USH1G [K21878]
TMC6 (129328164): transmembrane channel-like protein 6 isoform X1 [K21988]
TMC8 (129329025): transmembrane channel-like protein 8 [K21988]
TMC1 (129335143): transmembrane channel-like protein 1 [K21988]
TMC2 (129337313): transmembrane channel-like protein 2 [K21988]
TMC5 (129338435): transmembrane channel-like protein 5 isoform X1 [K21988]
TMC7 (129338872): transmembrane channel-like protein 7 [K21988]
TMC4 (129338997): transmembrane channel-like protein 4 isoform X1 [K21988]
TMC3 (129345255): transmembrane channel-like protein 3 [K21988]
CDH26 (129329702): cadherin 26 [K22658]
129329750: cadherin 26 [K22658]
LIMA1 (129329428): LIM domain and actin-binding protein 1 [K23026]
EVL (129323854): Ena/VASP-like protein [K23487]
CTNND2 (129333434): catenin delta-2 [K23491]
CIB2 (129345640): calcium and integrin-binding family member 2 [K23837]
LHFPL6 (129323862): LHFPL tetraspan subfamily member 6 protein [K23893]
129324925: LHFPL tetraspan subfamily member 5 protein-like [K23893]
LHFPL4 (129328951): LHFPL tetraspan subfamily member 4 protein isoform X1 [K23893]
LHFPL5 (129330384): LHFPL tetraspan subfamily member 5 protein [K23893]
LHFPL2 (129335063): LHFPL tetraspan subfamily member 2 protein [K23893]
LHFPL3 (129335361): LHFPL tetraspan subfamily member 3 protein [K23893]
TMIE (129337370): transmembrane inner ear expressed protein [K23907]
PKP3 (129323883): plakophilin 3 [K28841]
